Naphthalene degradation - Xanthomonas sontii
KEGG pathway xso00626
Organism: Xanthomonas sontii (Prokaryotes > Bacteria > other Gammaproteobacteria > Xanthomonas)
The steps and any description are KEGG's general ones. This genome's genes are matched to them by orthology.
Only part of this genome's gene assignments is listed here.
Class: Metabolism > Xenobiotics biodegradation and metabolism

[Reactions]
  Salicylate => Catechol. Salicylate + Oxygen + NADH + H+ <=> Catechol + CO2 + NAD+ + H2O (R00818, EC 1.14.13.1). Catalysed by salicylate hydroxylase: salA (RAB70_00625).
  3-Methylsalicylate => 2,3-Dihydroxytoluene. 3-Methylsalicylate + Oxygen + NADH + H+ <=> 2,3-Dihydroxytoluene + NAD+ + CO2 + H2O (R06915, EC 1.14.13.1). Catalysed by salicylate hydroxylase: salA.
  1-Hydroxymethylnaphthalene => 1-Naphthaldehyde. 1-Hydroxymethylnaphthalene + NAD+ <=> 1-Naphthaldehyde + NADH + H+ (R06917, EC 1.1.1.1). Catalysed by S-(hydroxymethyl)glutathione dehydrogenase / alcohol dehydrogenase: RAB70_07365; alcohol dehydrogenase, propanol-preferring: adhP (RAB70_03355).
  (2-Naphthyl)methanol => 2-Naphthaldehyde. (2-Naphthyl)methanol + NAD+ <=> 2-Naphthaldehyde + NADH + H+ (R06927, EC 1.1.1.1). Catalysed by S-(hydroxymethyl)glutathione dehydrogenase / alcohol dehydrogenase: RAB70_07365; alcohol dehydrogenase, propanol-preferring: adhP.
  4-Hydroxymethylsalicylate => 4-Hydroxymethylcatechol. 4-Hydroxymethylsalicylate + Oxygen + NADH + H+ <=> 4-Hydroxymethylcatechol + NAD+ + H2O + CO2 (R06936, EC 1.14.13.1). Catalysed by salicylate hydroxylase: salA.
  4-Methylsalicylate => 4-Methylcatechol. 4-Methylsalicylate + Oxygen + NADH + H+ <=> 4-Methylcatechol + NAD+ + H2O + CO2 (R06939, EC 1.14.13.1). Catalysed by salicylate hydroxylase: salA.
